Cholesterol metabolism in Crypturellus undulatus

Class: Steroid metabolism. Proteins placed by automatic annotation (unreviewed entries).

Member: galactosylceramidase (EC 3.2.1.46); glucosylceramidase (EC 3.2.1.45). Genes: Gba_2 (CRYUND_R12830, A0A7K4LPA8)
  cholesteryl 3-beta-D-glucoside + H2O = cholesterol + D-glucose [RHEA:11956]
  a beta-D-galactosyl-(1<->1')-N-acylsphing-4-enine + H2O = D-galactose + an N-acylsphing-4-enine [RHEA:14297]
  a beta-D-glucosyl-(1<->1')-N-acylsphing-4-enine + cholesterol = cholesteryl 3-beta-D-glucoside + an N-acylsphing-4-enine [RHEA:58264]
  a beta-D-galactosyl-(1<->1')-N-acylsphing-4-enine + cholesterol = cholesteryl 3-beta-D-galactoside + an N-acylsphing-4-enine [RHEA:70235]
  a beta-D-glucosyl-(1<->1')-N-acylsphing-4-enine + H2O = an N-acylsphing-4-enine + D-glucose [RHEA:13269]
  beta-D-glucosyl-N-(9Z-octadecenoyl)-sphing-4E-enine + cholesterol = N-(9Z-octadecenoyl)-sphing-4-enine + cholesteryl 3-beta-D-glucoside [RHEA:58324]
  1-(beta-D-galactosyl)-N-dodecanoylsphing-4-enine + cholesterol = cholesteryl 3-beta-D-galactoside + N-dodecanoylsphing-4-enine [RHEA:70255]
  beta-D-glucosyl-(1<->1)-N-octadecanoylsphing-4-enine + cholesterol = cholesteryl 3-beta-D-glucoside + N-octadecanoylsphing-4-enine [RHEA:70311]
  beta-D-glucosyl-N-dodecanoylsphing-4-enine + cholesterol = N-dodecanoylsphing-4-enine + cholesteryl 3-beta-D-glucoside [RHEA:70307]
  beta-D-xylosyl-(1<->1')-N-(9Z-octadecenoyl)-sphing-4-enine + cholesterol = cholesteryl 3-beta-D-xyloside + N-(9Z-octadecenoyl)-sphing-4-enine [RHEA:70251]
  a beta-D-xylosyl-(1<->1')-N-acylsphing-4-enine + cholesterol = cholesteryl 3-beta-D-xyloside + an N-acylsphing-4-enine [RHEA:70239]
  beta-D-glucosyl-N-octanoylsphing-4E-enine + cholesterol = N-octanoylsphing-4-enine + cholesteryl 3-beta-D-glucoside [RHEA:70303]
  beta-D-glucosyl-(1<->1')-N-(15Z-tetracosenoyl)-sphing-4-enine + cholesterol = N-(15Z-tetracosenoyl)-sphing-4-enine + cholesteryl 3-beta-D-glucoside [RHEA:70315]
Member: galactosylceramidase (EC 3.2.1.46); glucosylceramidase (EC 3.2.1.45). Genes: Gba_1 (CRYUND_R05282, A0A7K4LKH5)
  cholesteryl 3-beta-D-glucoside + H2O = cholesterol + D-glucose [RHEA:11956]
  a beta-D-galactosyl-(1<->1')-N-acylsphing-4-enine + H2O = D-galactose + an N-acylsphing-4-enine [RHEA:14297]
  a beta-D-galactosyl-(1<->1')-N-acylsphing-4-enine + cholesterol = cholesteryl 3-beta-D-galactoside + an N-acylsphing-4-enine [RHEA:70235]
  1-(beta-D-galactosyl)-N-dodecanoylsphing-4-enine + cholesterol = cholesteryl 3-beta-D-galactoside + N-dodecanoylsphing-4-enine [RHEA:70255]
  a beta-D-glucosyl-(1<->1')-N-acylsphing-4-enine + cholesterol = cholesteryl 3-beta-D-glucoside + an N-acylsphing-4-enine [RHEA:58264]
  a beta-D-glucosyl-(1<->1')-N-acylsphing-4-enine + H2O = an N-acylsphing-4-enine + D-glucose [RHEA:13269]
  beta-D-glucosyl-N-(9Z-octadecenoyl)-sphing-4E-enine + cholesterol = N-(9Z-octadecenoyl)-sphing-4-enine + cholesteryl 3-beta-D-glucoside [RHEA:58324]
  a beta-D-xylosyl-(1<->1')-N-acylsphing-4-enine + cholesterol = cholesteryl 3-beta-D-xyloside + an N-acylsphing-4-enine [RHEA:70239]
  beta-D-glucosyl-N-octanoylsphing-4E-enine + cholesterol = N-octanoylsphing-4-enine + cholesteryl 3-beta-D-glucoside [RHEA:70303]
  beta-D-glucosyl-(1<->1')-N-(15Z-tetracosenoyl)-sphing-4-enine + cholesterol = N-(15Z-tetracosenoyl)-sphing-4-enine + cholesteryl 3-beta-D-glucoside [RHEA:70315]
  beta-D-glucosyl-(1<->1)-N-octadecanoylsphing-4-enine + cholesterol = cholesteryl 3-beta-D-glucoside + N-octadecanoylsphing-4-enine [RHEA:70311]
  beta-D-glucosyl-N-dodecanoylsphing-4-enine + cholesterol = N-dodecanoylsphing-4-enine + cholesteryl 3-beta-D-glucoside [RHEA:70307]
  beta-D-xylosyl-(1<->1')-N-(9Z-octadecenoyl)-sphing-4-enine + cholesterol = cholesteryl 3-beta-D-xyloside + N-(9Z-octadecenoyl)-sphing-4-enine [RHEA:70251]
Member: glucosylceramidase (EC 3.2.1.45); galactosylceramidase (EC 3.2.1.46). Genes: Gba_0 (CRYUND_R05276, A0A7K4L9G0)
  cholesteryl 3-beta-D-glucoside + H2O = cholesterol + D-glucose [RHEA:11956]
  a beta-D-glucosyl-(1<->1')-N-acylsphing-4-enine + cholesterol = cholesteryl 3-beta-D-glucoside + an N-acylsphing-4-enine [RHEA:58264]
  a beta-D-glucosyl-(1<->1')-N-acylsphing-4-enine + H2O = an N-acylsphing-4-enine + D-glucose [RHEA:13269]
  beta-D-glucosyl-N-(9Z-octadecenoyl)-sphing-4E-enine + cholesterol = N-(9Z-octadecenoyl)-sphing-4-enine + cholesteryl 3-beta-D-glucoside [RHEA:58324]
  a beta-D-galactosyl-(1<->1')-N-acylsphing-4-enine + cholesterol = cholesteryl 3-beta-D-galactoside + an N-acylsphing-4-enine [RHEA:70235]
  a beta-D-galactosyl-(1<->1')-N-acylsphing-4-enine + H2O = D-galactose + an N-acylsphing-4-enine [RHEA:14297]
  1-(beta-D-galactosyl)-N-dodecanoylsphing-4-enine + cholesterol = cholesteryl 3-beta-D-galactoside + N-dodecanoylsphing-4-enine [RHEA:70255]
  a beta-D-xylosyl-(1<->1')-N-acylsphing-4-enine + cholesterol = cholesteryl 3-beta-D-xyloside + an N-acylsphing-4-enine [RHEA:70239]
  beta-D-glucosyl-N-octanoylsphing-4E-enine + cholesterol = N-octanoylsphing-4-enine + cholesteryl 3-beta-D-glucoside [RHEA:70303]
  beta-D-glucosyl-(1<->1')-N-(15Z-tetracosenoyl)-sphing-4-enine + cholesterol = N-(15Z-tetracosenoyl)-sphing-4-enine + cholesteryl 3-beta-D-glucoside [RHEA:70315]
  beta-D-glucosyl-N-dodecanoylsphing-4-enine + cholesterol = N-dodecanoylsphing-4-enine + cholesteryl 3-beta-D-glucoside [RHEA:70307]
  beta-D-xylosyl-(1<->1')-N-(9Z-octadecenoyl)-sphing-4-enine + cholesterol = cholesteryl 3-beta-D-xyloside + N-(9Z-octadecenoyl)-sphing-4-enine [RHEA:70251]
  beta-D-glucosyl-(1<->1)-N-octadecanoylsphing-4-enine + cholesterol = cholesteryl 3-beta-D-glucoside + N-octadecanoylsphing-4-enine [RHEA:70311]
Member: glucosylceramidase (EC 3.2.1.45); galactosylceramidase (EC 3.2.1.46). Genes: Gba_3 (CRYUND_R02464, A0A7K4M1N6)
  1-(beta-D-galactosyl)-N-dodecanoylsphing-4-enine + cholesterol = cholesteryl 3-beta-D-galactoside + N-dodecanoylsphing-4-enine [RHEA:70255]
  a beta-D-galactosyl-(1<->1')-N-acylsphing-4-enine + cholesterol = cholesteryl 3-beta-D-galactoside + an N-acylsphing-4-enine [RHEA:70235]
  beta-D-glucosyl-N-(9Z-octadecenoyl)-sphing-4E-enine + cholesterol = N-(9Z-octadecenoyl)-sphing-4-enine + cholesteryl 3-beta-D-glucoside [RHEA:58324]
  cholesteryl 3-beta-D-glucoside + H2O = cholesterol + D-glucose [RHEA:11956]
  a beta-D-glucosyl-(1<->1')-N-acylsphing-4-enine + H2O = an N-acylsphing-4-enine + D-glucose [RHEA:13269]
  a beta-D-galactosyl-(1<->1')-N-acylsphing-4-enine + H2O = D-galactose + an N-acylsphing-4-enine [RHEA:14297]
  a beta-D-glucosyl-(1<->1')-N-acylsphing-4-enine + cholesterol = cholesteryl 3-beta-D-glucoside + an N-acylsphing-4-enine [RHEA:58264]
  beta-D-xylosyl-(1<->1')-N-(9Z-octadecenoyl)-sphing-4-enine + cholesterol = cholesteryl 3-beta-D-xyloside + N-(9Z-octadecenoyl)-sphing-4-enine [RHEA:70251]
  beta-D-glucosyl-(1<->1)-N-octadecanoylsphing-4-enine + cholesterol = cholesteryl 3-beta-D-glucoside + N-octadecanoylsphing-4-enine [RHEA:70311]
  beta-D-glucosyl-N-octanoylsphing-4E-enine + cholesterol = N-octanoylsphing-4-enine + cholesteryl 3-beta-D-glucoside [RHEA:70303]
  beta-D-glucosyl-(1<->1')-N-(15Z-tetracosenoyl)-sphing-4-enine + cholesterol = N-(15Z-tetracosenoyl)-sphing-4-enine + cholesteryl 3-beta-D-glucoside [RHEA:70315]
  beta-D-glucosyl-N-dodecanoylsphing-4-enine + cholesterol = N-dodecanoylsphing-4-enine + cholesteryl 3-beta-D-glucoside [RHEA:70307]
  a beta-D-xylosyl-(1<->1')-N-acylsphing-4-enine + cholesterol = cholesteryl 3-beta-D-xyloside + an N-acylsphing-4-enine [RHEA:70239]
